Protoporphyrin-IX biosynthesis in Chelatococcus caeni

Class: Porphyrin-containing compound metabolism. Proteins placed by automatic annotation (unreviewed entries).

Sub-pathway: 5-aminolevulinate from glycine
Step 1 of 1: 5-aminolevulinate synthase (EC 2.3.1.37). Genes: GGR16_004405 (A0A840C1F9)
  succinyl-CoA + glycine + H(+) = 5-aminolevulinate + CO2 + CoA [RHEA:12921]

Sub-pathway: coproporphyrinogen-III from 5-aminolevulinate
Step 1 of 4: porphobilinogen synthase (EC 4.2.1.24). Genes: GGR16_000902 (A0A840BYP5)
  2 5-aminolevulinate = porphobilinogen + 2 H2O + H(+) [RHEA:24064]
Step 2 of 4: hydroxymethylbilane synthase (EC 2.5.1.61). Genes: hemC (GGR16_004175, A0A840C6A4)
  4 porphobilinogen + H2O = hydroxymethylbilane + 4 NH4(+) [RHEA:13185]
Step 4 of 4: uroporphyrinogen decarboxylase (EC 4.1.1.37). Genes: hemE (GGR16_001931, A0A840BYV5)
  uroporphyrinogen III + 4 H(+) = coproporphyrinogen III + 4 CO2 [RHEA:19865]

Sub-pathway: protoporphyrinogen-IX from coproporphyrinogen-III (AdoMet route)
Step 1 of 1: coproporphyrinogen dehydrogenase (EC 1.3.98.3). Genes: GGR16_000404 (A0A840BV92)
  coproporphyrinogen III + 2 S-adenosyl-L-methionine = protoporphyrinogen IX + 2 5'-deoxyadenosine + 2 L-methionine + 2 CO2 [RHEA:15425]

Sub-pathway: protoporphyrin-IX from protoporphyrinogen-IX
Step 1 of 1. Genes: GGR16_001932 (A0A840BWF4), GGR16_004894 (A0A840C2L3)
  protoporphyrinogen IX + 3 A = protoporphyrin IX + 3 AH2 [RHEA:62000]
